Organism: Chenopodium quinoa
Source: MapMan bin assignment (PLAZA 5.0)

Genes assigned to this bin (4):
AUR62015014, LOC110692617, LOC110700192, LOC110730816

MapMan bin: Protein modification > phosphorylation > protein aspartate phosphatase superfamily > FCP phosphatase families > subcluster G phosphatase
Identifier: 18.4.26.1.4
Parent bin: Protein modification > phosphorylation > protein aspartate phosphatase superfamily > FCP phosphatase families
